PpGpp biosynthesis in Micromonospora rosaria

Class: Purine metabolism. Proteins placed by automatic annotation (unreviewed entries).

Sub-pathway: ppGpp from GTP
Step 1 of 2: GTP diphosphokinase (EC 2.7.6.5). Genes: AWW66_18825 (A0A136PPP7)
  GTP + ATP = guanosine 3'-diphosphate 5'-triphosphate + AMP [RHEA:22088]
